Pyrimidine metabolism in Clavibacter michiganensis subsp sepedonicus ATCC 33113
Subsystem of EMBL GEMs Clavibacter michiganensis subsp sepedonicus ATCC 33113, a genome-scale metabolic model of Clavibacter michiganensis subsp sepedonicus ATCC 33113. It holds 4 reactions and 3 genes.
The model file names no subsystems; reactions are grouped by the subsystem or pathway that their identifiers have in BiGG, VMH, KEGG or MetaCyc, so a group may be only a fragment of its pathway.

1. DCTP deaminase (DCTPD2), EC 3.5.4.13
   CTP + H+ + H2O → Ammonium + UTP  (cytosol)
   Genes: WP_012300245.1

2. ITP:cytidine 5'-phosphotransferase (ITCY), EC 2.7.1.48
   Cytidine + ITP → CMP + H+ + IDP  (cytosol)
   Genes: WP_012300059.1

3. Thymidylate synthase (FAD dependent) (TMDS3), EC 2.1.1.148
   DUMP + H+ + 5,10-Methylenetetrahydrofolate + Nicotinamide adenine dinucleotide phosphate - reduced → DTMP + Nicotinamide adenine dinucleotide phosphate + 5,6,7,8-Tetrahydrofolate  (cytosol)
   Genes: WP_012298591.1

4. Uridine kinase (ITP:Uridine) (URIK3), EC 2.7.1.48
   ITP + Uridine → H+ + IDP + UMP  (cytosol)
   Genes: WP_012300059.1

Genes: WP_012300245.1, WP_012300059.1, WP_012298591.1